A KEGG organism pathway
Organism: Epidermidibacterium keratini (Prokaryotes > Bacteria > Actinomycetota > Epidermidibacterium)
Projected from a reference pathway through KEGG orthologs, so not all of it need apply to this organism.

Reactions:
- Anthranilate => Anthraniloyl-CoA. ATP + Anthranilate + CoA <=> AMP + Diphosphate + Anthraniloyl-CoA (R00982, EC 6.2.1.32). Catalysed by 2-aminobenzoate-CoA ligase: EK0264_06025.
- Anthraniloyl-CoA => 2-Amino-5-oxocyclohex-1-enecarbonyl-CoA. Anthraniloyl-CoA + Oxygen + 2 NADH + 2 H+ <=> 2-Amino-5-oxocyclohex-1-enecarbonyl-CoA + H2O + 2 NAD+ (R03998, EC 1.14.13.40). Catalysed by anthraniloyl-CoA monooxygenase: EK0264_06030.
- Anthraniloyl-CoA => 2-Amino-5-oxocyclohex-1-enecarbonyl-CoA. Anthraniloyl-CoA + Oxygen + 2 NADPH + 2 H+ <=> 2-Amino-5-oxocyclohex-1-enecarbonyl-CoA + H2O + 2 NADP+ (R03999, EC 1.14.13.40). Catalysed by anthraniloyl-CoA monooxygenase: EK0264_06030.
- Benzoyl phosphate => Benzoate. Benzoyl phosphate + H2O <=> Benzoate + Orthophosphate (R01421, EC 3.6.1.7). Catalysed by acylphosphatase: EK0264_03195.
- 4-Hydroxyphenylglyoxylate => 4-Hydroxybenzaldehyde. 4-Hydroxyphenylglyoxylate <=> 4-Hydroxybenzaldehyde + CO2 (R02672, EC 4.1.1.7). Catalysed by benzoylformate decarboxylase: EK0264_08700.
- Parathion => Paraoxon. Parathion + [Reduced NADPH---hemoprotein reductase] + Oxygen <=> Paraoxon + [Oxidized NADPH---hemoprotein reductase] + Sulfur + H2O (R05259, EC 1.14.14.1). Catalysed by cytochrome P450 / NADPH-cytochrome P450 reductase: EK0264_12835.
- alpha-Oxo-benzeneacetic acid => Benzaldehyde. alpha-Oxo-benzeneacetic acid <=> Benzaldehyde + CO2 (R01764, EC 4.1.1.7). Catalysed by benzoylformate decarboxylase: EK0264_08700.
- Crotonoyl-CoA => (S)-3-Hydroxybutanoyl-CoA. (S)-3-Hydroxybutanoyl-CoA <=> Crotonoyl-CoA + H2O (R03026, EC 4.2.1.17). Catalysed by enoyl-CoA hydratase: EK0264_06175, EK0264_16685, EK0264_11445.
- Thiobenzamide => Thiobenzamide S-oxide. Thiobenzamide + Oxygen + NADPH + H+ <=> Thiobenzamide S-oxide + NADP+ + H2O (R07836, EC 1.14.13.-). Catalysed by monooxygenase: EK0264_02100, EK0264_06345.
- Thiobenzamide S-oxide => Thiobenzamide S,S-dioxide. Thiobenzamide S-oxide + NADPH + H+ + Oxygen <=> Thiobenzamide S,S-dioxide + NADP+ + H2O (R07837, EC 1.14.13.-). Catalysed by monooxygenase: EK0264_02100, EK0264_06345.
- Benzonitrile => Benzamide. Benzonitrile + H2O <=> Benzamide (R05596, EC 4.2.1.84). Catalysed by nitrile hydratase subunit alpha: nthA (EK0264_01945); nitrile hydratase subunit beta: nthB (EK0264_01940).
- Benzamide => Benzoate. Benzamide + H2O <=> Benzoate + Ammonia (R05590, EC 3.5.1.4). Catalysed by amidase: EK0264_09845, EK0264_00740, EK0264_00820, EK0264_03270, EK0264_19065, EK0264_02730.

The pathway described above: Aminobenzoate degradation - Epidermidibacterium keratini
KEGG pathway eke00627
Class: Metabolism > Xenobiotics biodegradation and metabolism
